UDP-alpha-D-glucuronate biosynthesis in Vibrio rumoiensis 1S-45

Class: Nucleotide-sugar biosynthesis. Proteins placed by automatic annotation (unreviewed entries).

Sub-pathway: UDP-alpha-D-glucuronate from UDP-alpha-D-glucose
Step 1 of 1: UDP-glucose 6-dehydrogenase (EC 1.1.1.22). Genes: A1QC_02870 (A0A1E5DYP6)
  UDP-alpha-D-glucose + 2 NAD(+) + H2O = UDP-alpha-D-glucuronate + 2 NADH + 3 H(+) [RHEA:23596]
